Clusters of the STRING functional association network
Organism: Trueperella pyogenes

Mixed, incl. DNA integration, and Protein processing: xerC, dprA, AHU88979.1, AHU88980.1, AHU88981.1, rnhB, sipT
Mixed, incl. Sulfur compound metabolic process, and Chromosome partition: AHU90337.1, AHU88676.1, AHU88677.1, AHU88678.1, nadK, recN, AHU88681.1, AHU90338.1, AHU88682.1, AHU88683.1, AHU88684.1, AHU88685.1, sufB, sufD, AHU88688.1, sufC, AHU88690.1, AHU88691.1, AHU88692.1, AHU88693.1, AHU88694.1, AHU88695.1, AHU88745.1, xerD, AHU88750.1, AHU88751.1, scpB, rluB, AHU88754.1, der, AHU88765.1, alaS, smc, AHU89378.1, AHU89379.1, AHU89439.1, AHU90540.1, AHU90585.1, AHU89939.1, AHU90212.1
Mixed, incl. Sulfur compound metabolic process, and NAD binding: AHU90337.1, AHU88676.1, AHU88677.1, AHU88678.1, nadK, recN, AHU88681.1, AHU90338.1, AHU88682.1, AHU88683.1, AHU88684.1, AHU88685.1, sufB, sufD, AHU88688.1, sufC, AHU88690.1, AHU88691.1, AHU88692.1, AHU88693.1, AHU88694.1, AHU88695.1, AHU88765.1, alaS, AHU89378.1, AHU89379.1, AHU89439.1, AHU90540.1, AHU90585.1, AHU89939.1, AHU90212.1
Mixed, incl. Iron-sulfur cluster assembly, and Sulfur compound metabolic process: AHU88677.1, AHU88678.1, nadK, recN, AHU88681.1, AHU90338.1, AHU88682.1, AHU88683.1, AHU88684.1, AHU88685.1, sufB, sufD, AHU88688.1, sufC, AHU88690.1, AHU88691.1, AHU88692.1, AHU88693.1, AHU88694.1, AHU88695.1, AHU88765.1, AHU89439.1, AHU90585.1, AHU89939.1
Mostly uncharacterized, incl. Outer membrane, and NAD metabolic process: AHU88677.1, AHU88678.1, nadK, recN, AHU88681.1, AHU90338.1, AHU88682.1, AHU88683.1, AHU88684.1, AHU88765.1, AHU90585.1, AHU89939.1
Mixed, incl. Outer membrane, and Thiamine diphosphate metabolic process: AHU88681.1, AHU90338.1, AHU88682.1, AHU88683.1, AHU90585.1
Mixed, incl. NAD metabolic process, and AAA domain: AHU88677.1, AHU88678.1, nadK, recN, AHU88684.1
Mixed, incl. Iron-sulfur cluster assembly, and Aminotransferase class-V: AHU88685.1, sufB, sufD, sufC, AHU88690.1, AHU88691.1, AHU88692.1, AHU88693.1, AHU88694.1, AHU88695.1
Iron-sulfur cluster assembly, and Aminotransferase class-V: sufB, sufD, sufC, AHU88690.1, AHU88691.1
Mixed, incl. Malic enzyme activity, and Threonyl and Alanyl tRNA synthetase second additional domain: AHU90337.1, AHU88676.1, alaS, AHU90540.1, AHU90212.1
Mixed, incl. DNA integration, and AAA domain: xerD, AHU88750.1, rluB, AHU88754.1, der
Mixed, incl. Oxidoreductase activity, acting on CH or CH2 groups, disulfide as acceptor, and Region found in RelA / SpoT proteins: AHU88798.1, dgt, AHU90402.1, AHU88996.1, AHU89479.1, AHU89523.1, AHU90493.1, AHU89524.1, AHU90494.1, AHU89525.1, nrdI-2, nrdF, AHU89528.1, nrdH, nrdI, AHU89878.1, nrdF-2, nrdD, nrdG, dcd, AHU90626.1
Mixed, incl. Oxidoreductase activity, acting on CH or CH2 groups, disulfide as acceptor, and NrdI Flavodoxin like: AHU88798.1, AHU88996.1, AHU89479.1, nrdI-2, nrdF, nrdH, nrdI, AHU89878.1, nrdF-2, nrdD, nrdG, dcd, AHU90626.1
Mixed, incl. Region found in RelA / SpoT proteins, and Pyrimidine nucleoside triphosphate metabolic process: AHU88798.1, AHU88996.1, AHU89479.1, nrdD, nrdG, dcd, AHU90626.1
Ribonucleoside-diphosphate reductase activity, and NrdI Flavodoxin like: nrdI-2, nrdF, nrdH, nrdI, AHU89878.1, nrdF-2
Mixed, incl. Methyltransferase domain, and Nitroreductase family: AHU89523.1, AHU90493.1, AHU89524.1, AHU90494.1, AHU89525.1
Symporter activity, and Negative regulation of molecular function: AHU89361.1, AHU89548.1, ychF, AHU89550.1, AHU90061.1
Mostly uncharacterized, incl. Protein catabolic process, and Transcription factor WhiB: arc, AHU88719.1, pup, pafA, AHU90343.1, AHU88734.1, AHU88735.1, rapZ, AHU88739.1, whiA, AHU88759.1, AHU88760.1, AHU90347.1, AHU88793.1, AHU88794.1, AHU88795.1, AHU88797.1, AHU88819.1, AHU88824.1, AHU90362.1, AHU88825.1, AHU90363.1, AHU88826.1, AHU88827.1, AHU88828.1, AHU88829.1, AHU90364.1, AHU88847.1, AHU88853.1, AHU88866.1, AHU88873.1, AHU88927.1, AHU88958.1, AHU89027.1, AHU89028.1, kdgR, AHU89247.1, whiB, AHU89450.1, AHU90479.1, AHU90480.1, whiB-2, mca, AHU89663.1, AHU89664.1, AHU89668.1, AHU89851.1, AHU89854.1, AHU89959.1, whiB-3, crp, AHU90040.1, AHU90200.1, AHU90201.1, AHU90651.1, AHU90306.1, AHU90307.1, whiB-4
Mostly uncharacterized, incl. Transcription factor WhiB, and Response to host: AHU88734.1, AHU88735.1, rapZ, AHU88739.1, whiA, AHU88759.1, AHU88760.1, AHU90347.1, AHU88797.1, AHU88819.1, AHU90363.1, AHU88826.1, AHU88827.1, AHU88828.1, AHU88847.1, AHU88853.1, AHU88873.1, AHU88958.1, AHU89247.1, whiB, AHU89450.1, AHU90479.1, AHU90480.1, whiB-2, mca, AHU89663.1, AHU89664.1, AHU89851.1, AHU89854.1, AHU89959.1, whiB-3, AHU90040.1, AHU90200.1, AHU90201.1, AHU90651.1, AHU90306.1, AHU90307.1, whiB-4
Mostly uncharacterized, incl. Transcription factor WhiB, and Response to host: AHU88759.1, AHU88760.1, AHU90347.1, AHU88797.1, AHU88819.1, AHU90363.1, AHU88826.1, AHU88827.1, AHU88828.1, AHU88847.1, AHU88853.1, AHU88873.1, AHU88958.1, AHU89247.1, whiB, AHU89450.1, AHU90479.1, AHU90480.1, whiB-2, mca, AHU89663.1, AHU89664.1, AHU89851.1, AHU89854.1, AHU89959.1, whiB-3, AHU90040.1, AHU90200.1, AHU90201.1, AHU90651.1, AHU90306.1, AHU90307.1, whiB-4
Mostly uncharacterized, incl. Transcription factor WhiB, and Helix_turn_helix, mercury resistance: AHU88759.1, AHU88760.1, AHU90347.1, AHU88797.1, AHU88819.1, AHU90363.1, AHU88826.1, AHU88827.1, AHU88828.1, AHU88847.1, AHU88853.1, AHU88873.1, AHU88958.1, AHU89247.1, whiB, AHU89450.1, mca, AHU89851.1, AHU89854.1, AHU89959.1, whiB-3, AHU90040.1, AHU90200.1, AHU90201.1, AHU90651.1, AHU90306.1, AHU90307.1, whiB-4
Mostly uncharacterized, incl. Lipid A metabolic process, and Response to host: AHU88797.1, AHU88819.1, AHU90363.1, AHU88826.1, AHU88827.1, AHU88828.1, AHU88847.1, AHU88853.1, AHU88873.1, AHU88958.1, AHU89450.1, AHU89851.1, AHU89854.1, AHU89959.1, AHU90040.1
Mixed, incl. Lipid A metabolic process: AHU88819.1, AHU88873.1, AHU89450.1, AHU89959.1, AHU90040.1
Mixed, incl. Response to host, and Chromosome segregation: AHU88797.1, AHU90363.1, AHU88826.1, AHU88827.1, AHU88828.1, AHU88847.1, AHU88853.1
Mixed, incl. Transcription factor WhiB, and Helix_turn_helix, mercury resistance: AHU88759.1, AHU88760.1, AHU90347.1, AHU89247.1, whiB, mca, whiB-3, AHU90200.1, AHU90201.1, whiB-4
Transcription factor WhiB, and Glycoside metabolic process: whiB, mca, whiB-3, AHU90200.1, AHU90201.1
Mixed, incl. Glycosyltransferase like family 2, and Induction by symbiont of host immune response: AHU90479.1, AHU90480.1, whiB-2, AHU89663.1, AHU89664.1
Mixed, incl. Regulation of catabolic process, and Symporter activity: AHU88734.1, AHU88735.1, rapZ, AHU88739.1, whiA
Mixed, incl. Protein catabolic process, and Dynamin family: arc, AHU88719.1, pup, pafA, AHU90343.1, AHU88793.1, AHU88794.1, AHU88795.1, AHU88824.1, AHU90362.1, AHU88825.1, AHU88829.1, AHU90364.1, AHU88866.1, AHU88927.1, AHU89027.1, AHU89028.1, kdgR, AHU89668.1, crp
Mixed, incl. Protein catabolic process, and Bacterial transcriptional regulator: arc, AHU88719.1, pup, pafA, AHU90343.1, AHU88824.1, AHU90362.1, AHU88825.1, AHU88866.1, kdgR, crp
Proteasomal protein catabolic process, and Proteasome: arc, AHU88719.1, pup, pafA, AHU90343.1
Mixed, incl. Dynamin family, and 50S ribosome-binding GTPase: AHU88793.1, AHU88794.1, AHU88795.1, AHU88829.1, AHU90364.1, AHU89027.1, AHU89028.1
Mostly uncharacterized, incl. Acyltransferase activity, and DivIVA family: AHU90365.1, AHU90366.1, AHU88832.1, AHU88939.1, AHU89030.1, AHU89296.1, AHU90520.1, AHU90521.1, AHU89646.1, AHU89647.1, AHU89648.1, AHU89660.1, AHU89661.1, AHU90525.1, AHU90528.1, AHU89726.1, AHU89833.1, AHU89834.1, AHU89835.1, AHU89836.1, AHU89837.1, AHU90568.1, AHU90569.1, AHU89839.1, AHU90049.1, AHU90236.1, AHU90646.1, AHU90286.1, AHU90647.1, AHU90648.1, AHU90287.1
Mixed, incl. Acyltransferase activity, and DivIVA family: AHU90365.1, AHU90366.1, AHU88832.1, AHU88939.1, AHU89030.1, AHU89296.1, AHU89660.1, AHU89661.1, AHU90525.1, AHU90528.1, AHU89726.1, AHU89833.1, AHU89834.1, AHU89835.1, AHU89836.1, AHU89837.1, AHU90568.1, AHU90569.1, AHU89839.1, AHU90049.1, AHU90236.1, AHU90646.1, AHU90286.1, AHU90647.1, AHU90648.1, AHU90287.1
Mixed, incl. Acetyltransferase (GNAT) family, and DivIVA family: AHU90365.1, AHU90366.1, AHU88832.1, AHU88939.1, AHU89030.1, AHU89296.1, AHU89660.1, AHU89661.1, AHU90525.1, AHU90528.1, AHU89726.1, AHU90236.1, AHU90286.1
Mixed, incl. DivIVA family, and Lysyltransferase activity: AHU89030.1, AHU90525.1, AHU90528.1, AHU89726.1, AHU90236.1, AHU90286.1
Mixed, incl. Transglycosylase, and RNA 3-end processing: AHU89833.1, AHU89834.1, AHU89835.1, AHU89836.1, AHU89837.1, AHU90568.1, AHU90569.1, AHU90049.1
Mixed, incl. Universal stress protein family, and Nuclear lumen: AHU90520.1, AHU90521.1, AHU89646.1, AHU89647.1, AHU89648.1
Mostly uncharacterized, incl. Type II secretion system (T2SS), protein F, and This domain family includes a range of different proteins. Such as antifreeze proteins and flagellar FlgA proteins, and CpaB pilus proteins.: AHU88836.1, AHU88837.1, AHU88917.1, AHU88919.1, nagD_1, AHU89265.1, AHU89266.1, ftsE, AHU90461.1, AHU90462.1, AHU89269.1, AHU89270.1, AHU89271.1, AHU89272.1, AHU89273.1, AHU89274.1, AHU90519.1, crgA, AHU90590.1, AHU89965.1, AHU89966.1, AHU89967.1, AHU89968.1, AHU90053.1, AHU90232.1, AHU90233.1, AHU90234.1, AHU90235.1, AHU90634.1, AHU90635.1, AHU90259.1
Mixed, incl. Type II secretion system (T2SS), protein F, and Cell cycle: AHU88836.1, AHU88837.1, AHU88917.1, AHU88919.1, nagD_1, AHU89265.1, AHU89266.1, ftsE, AHU90461.1, AHU90462.1, AHU89269.1, AHU89270.1, AHU89271.1, AHU89272.1, AHU89273.1, AHU89274.1, crgA, AHU90053.1, AHU90232.1, AHU90233.1, AHU90234.1, AHU90235.1, AHU90634.1, AHU90635.1, AHU90259.1
